Organism: Pseudomonas wadenswilerensis. Proteins placed by automatic annotation (unreviewed entries).

Sub-pathway: dUMP from dCTP (dUTP route)
Step 1 of 2: dCTP deaminase (EC 3.5.4.13). Genes: dcd (CCOS864_01361, A0A380SXJ0)
  dCTP + H2O + H(+) = dUTP + NH4(+) [RHEA:22680]
Step 2 of 2: dUTP diphosphatase (EC 3.6.1.23). Genes: dut (CCOS864_00238, A0A380STA2)
  dUTP + H2O = dUMP + diphosphate + H(+) [RHEA:10248]

Pathway: dUMP biosynthesis (pyrimidine metabolism) in Pseudomonas wadenswilerensis.
